Organism: Solanum tuberosum
Source: PotatoCyc_SGN Gramene table (computationally predicted pathway/genome database)
The source copy stores no step order; order and directions below are inferred from shared metabolites.

Steps:
1. β-D-fructofuranose 1,6-bisphosphate <=> glycerone phosphate + D-glyceraldehyde 3-phosphate (EC 4.1.2.13)
   enzyme: FRUCTOSE BISPHOSPHATE ALDOLASE, encoded by SGNU286915, SGNU269227, SGNU286917, SGNU269226
   enzyme: FRUCTOSE-BISPHOSPHATE ALDOLASE, encoded by SGNU268532, SGNU268113, SGNU268787, SGNU271292, SGNU288110, SGNU286664, SGNU268788, SGNU268786
   enzyme: ALDOLASE, encoded by SGNU275307
2. glycerone phosphate <=> D-glyceraldehyde 3-phosphate (EC 5.3.1.1)
   enzyme: TRIOSEPHOSPHATE ISOMERASE, encoded by SGNU268999, SGNU268998, SGNU268997
3. D-glyceraldehyde 3-phosphate + phosphate + NAD+ <=> H+ + 3-phospho-D-glyceroyl phosphate + NADH (EC 1.2.1.12)
   enzyme: glyceraldehyde-3-phosphate dehydrogenase, encoded by SGNU269582, SGNU269580, SGNU287467, SGNU289723, SGNU269581
   enzyme: GLYCERALDEHYDE-3-PHOSPHATE DEHYDROGENASE, encoded by SGNU268316, SGNU286807, SGNU295796, SGNU274090, SGNU268317
   enzyme: NAD-DEPENDENT GLYCERALDEHYDE-3-PHOSPHATE DEHYDROGENASE, encoded by SGNU275836
   follows step 1
4. 3-phospho-D-glyceroyl phosphate + ADP <=> 3-phospho-D-glycerate + ATP (EC 2.7.2.3)
   enzyme: PHOSPHOGLYCERATE KINASE, encoded by SGNU269260, SGNU268934, SGNU287288
5. 2-phospho-D-glycerate <=> phosphoenolpyruvate + H2O (EC 4.2.1.11)
   enzyme: ENOLASE, encoded by SGNU275052, SGNU273405
6. H+ + phosphoenolpyruvate + ADP => pyruvate + ATP (EC 2.7.1.40)
   enzyme: PYRUVATE KINASE, encoded by SGNU269594, SGNU269889, SGNU273210, SGNU298988, SGNU271035, SGNU287474, SGNU287218, SGNU276690, SGNU273290, SGNU280469, SGNU271036, SGNU287473, SGNU290981, SGNU273289, SGNU269362, SGNU269128, SGNU275538
7. β-D-fructofuranose + ATP => H+ + β-D-fructofuranose 6-phosphate + ADP (EC 2.7.1.4)
   enzyme: FRUCTOKINASE, encoded by SGNU292802, SGNU268449, SGNU284844, SGNU272694, SGNU268448, SGNU270280, SGNU270281, SGNU279006, SGNU297345, SGNU282854, SGNU291867

Genes (60): SGNU286915, SGNU268532, SGNU269227, SGNU286917, SGNU268113, SGNU268787, SGNU269226, SGNU271292, SGNU288110, SGNU275307, SGNU286664, SGNU268788, SGNU268786, SGNU268999, SGNU268998, SGNU268997, SGNU269582, SGNU268316, SGNU286807, SGNU269580, SGNU287467, SGNU295796, SGNU275836, SGNU289723, SGNU274090, SGNU269581, SGNU268317, SGNU269260, SGNU268934, SGNU287288, SGNU275052, SGNU273405, SGNU269594, SGNU269889, SGNU273210, SGNU298988, SGNU271035, SGNU287474, SGNU287218, SGNU276690, SGNU273290, SGNU280469, SGNU271036, SGNU287473, SGNU290981, SGNU273289, SGNU269362, SGNU269128, SGNU275538, SGNU292802, SGNU268449, SGNU284844, SGNU272694, SGNU268448, SGNU270280, SGNU270281, SGNU279006, SGNU297345, SGNU282854, SGNU291867

This is the pathway fructose degradation to pyruvate and lactate (anaerobic)

Identifier: ANAEROFRUCAT-PWY
Synonyms: anaerobic fructose catabolism; anaerobic fructose degradation; fructose fermentation to lactate; fructose fermentation to lactic acid
Pathway class: Fermentation to Lactate
Linked pathways: β-D-glucose 6-phosphate -> an [HPr protein]-Nπ-phospho-L-histidine [in] + D-glucopyranose [out] => D-glucopyranose 6-phosphate [in] + an [HPr]-L-histidine [in]
Evidence in the reference record: computational
